Pathway: Pyrimidine metabolism - Litchfieldia suaedae
KEGG pathway csua00240
Organism: Litchfieldia suaedae (Prokaryotes > Bacteria > Bacilli > Litchfieldia)
Genes are placed on KEGG's reference pathway by orthology. The organism may not use every step.
Class: Metabolism > Nucleotide metabolism

Pyrimidine degradation, uracil => beta-alanine, thymine => 3-aminoisobutanoate (module M00046, complete in this genome):
(1) Uracil <=> 5,6-Dihydrouracil. 5,6-Dihydrouracil + NAD+ <=> Uracil + NADH + H+ (R00977, EC 1.3.1.1). Catalysed by dihydropyrimidine dehydrogenase (NAD+) subunit PreT: IM538_12255; dihydropyrimidine dehydrogenase (NAD+) subunit PreA: preA (IM538_12250).
(2) 5,6-Dihydrouracil <=> 3-Ureidopropionate. 5,6-Dihydrouracil + H2O <=> 3-Ureidopropionate (R02269, EC 3.5.2.2). Catalysed by dihydropyrimidinase: hydA (IM538_12245).
(3) 3-Ureidopropionate => beta-Alanine. 3-Ureidopropionate + H2O <=> beta-Alanine + CO2 + Ammonia (R00905, EC 3.5.1.6). Catalysed by beta-ureidopropionase: IM538_12260.
(4) New starting compound: Thymine <=> (R)-5,6-Dihydrothymine. (R)-5,6-Dihydrothymine + NAD+ <=> Thymine + NADH + H+ (R11026, EC 1.3.1.1). Catalysed by dihydropyrimidine dehydrogenase (NAD+) subunit PreT: IM538_12255; dihydropyrimidine dehydrogenase (NAD+) subunit PreA: preA.
(5) (R)-5,6-Dihydrothymine <=> (R)-3-Ureidoisobutyrate. (R)-5,6-Dihydrothymine + H2O <=> (R)-3-Ureidoisobutyrate (R03055, EC 3.5.2.2). Catalysed by dihydropyrimidinase: hydA.
(6) (R)-3-Ureidoisobutyrate => (R)-3-Amino-2-methylpropanoate. (R)-3-Ureidoisobutyrate + H2O <=> (R)-3-Amino-2-methylpropanoate + CO2 + Ammonia (R04666, EC 3.5.1.6). Catalysed by beta-ureidopropionase: IM538_12260.

Pyrimidine ribonucleotide biosynthesis, UMP => UDP/UTP,CDP/CTP (module M00052, complete in this genome):
(1) UMP <=> UDP. ATP + UMP <=> ADP + UDP (R00158, EC 2.7.4.22). Catalysed by uridylate kinase: IM538_10985.
(2) UDP <=> UTP. ATP + UDP <=> ADP + UTP (R00156, EC 2.7.4.6). Catalysed by nucleoside-diphosphate kinase: ndk (IM538_15765).
(3) UTP => CTP. ATP + UTP + Ammonia <=> ADP + Orthophosphate + CTP (R00571, EC 6.3.4.2). Catalysed by CTP synthase: IM538_22740. Alternatively: ATP + UTP + L-Glutamine + H2O <=> ADP + Orthophosphate + CTP + L-Glutamate (R00573, EC 6.3.4.2). Catalysed by CTP synthase: IM538_22740.
(4) CTP <=> CDP. ATP + CDP <=> ADP + CTP (R00570, EC 2.7.4.6). Catalysed by nucleoside-diphosphate kinase: ndk.

Deoxyribonucleotide biosynthesis, ADP/GDP/CDP/UDP => dATP/dGTP/dCTP/dUTP (module M00053, complete in this genome):
(1) ADP => dADP. dADP + Thioredoxin disulfide + H2O <=> Thioredoxin + ADP (R02017, EC 1.17.4.1). Catalysed by ribonucleoside-diphosphate reductase alpha chain: IM538_06975, IM538_16665; ribonucleoside-diphosphate reductase beta chain: IM538_06980.
(2) dADP => dATP. ATP + dADP <=> ADP + dATP (R01137, EC 2.7.4.6). Catalysed by nucleoside-diphosphate kinase: ndk.
(3) New starting compound: GDP => dGDP. dGDP + Thioredoxin disulfide + H2O <=> GDP + Thioredoxin (R02019, EC 1.17.4.1). Catalysed by ribonucleoside-diphosphate reductase alpha chain: IM538_06975, IM538_16665; ribonucleoside-diphosphate reductase beta chain: IM538_06980.
(4) dGDP => dGTP. ATP + dGDP <=> ADP + dGTP (R01857, EC 2.7.4.6). Catalysed by nucleoside-diphosphate kinase: ndk.
(5) New starting compound: CDP => dCDP. dCDP + Thioredoxin disulfide + H2O <=> Thioredoxin + CDP (R02024, EC 1.17.4.1). Catalysed by ribonucleoside-diphosphate reductase alpha chain: IM538_06975, IM538_16665; ribonucleoside-diphosphate reductase beta chain: IM538_06980.
(6) dCDP <=> dCTP. ATP + dCDP <=> ADP + dCTP (R02326, EC 2.7.4.6). Catalysed by nucleoside-diphosphate kinase: ndk.
(7) New starting compound: UDP => dUDP. dUDP + Thioredoxin disulfide + H2O <=> Thioredoxin + UDP (R02018, EC 1.17.4.1). Catalysed by ribonucleoside-diphosphate reductase alpha chain: IM538_06975, IM538_16665; ribonucleoside-diphosphate reductase beta chain: IM538_06980.
(8) dUDP <=> dUTP. ATP + dUDP <=> ADP + dUTP (R02331, EC 2.7.4.6). Catalysed by nucleoside-diphosphate kinase: ndk.

De novo pyrimidine biosynthesis, glutamine (+ PRPP) => UMP (module M00051, partly present):
(1) L-Glutamine => Carbamoyl phosphate. 2 ATP + L-Glutamine + HCO3- + H2O <=> 2 ADP + Orthophosphate + L-Glutamate + Carbamoyl phosphate (R00575, EC 6.3.5.5). Catalysed by carbamoyl-phosphate synthase large subunit: carB (IM538_10515); carbamoyl-phosphate synthase small subunit: carA (IM538_10510).
(2) Carbamoyl phosphate => N-Carbamoyl-L-aspartate. Carbamoyl phosphate + L-Aspartate <=> Orthophosphate + N-Carbamoyl-L-aspartate (R01397, EC 2.1.3.2). Catalysed by aspartate carbamoyltransferase catalytic subunit: IM538_10500.
(3) N-Carbamoyl-L-aspartate <=> (S)-Dihydroorotate. (S)-Dihydroorotate + H2O <=> N-Carbamoyl-L-aspartate (R01993, EC 3.5.2.3). Catalysed by dihydroorotase: IM538_10505.
(4) (S)-Dihydroorotate <=> Orotate. (S)-Dihydroorotate + NAD+ <=> Orotate + H+ + NADH (R01869, EC 1.3.1.14). Catalysed by dihydroorotate dehydrogenase (NAD+) catalytic subunit: IM538_10525.
(5) Orotate + 5-Phospho-alpha-D-ribose 1-diphosphate <=> Orotidine 5'-phosphate. Orotidine 5'-phosphate + Diphosphate <=> Orotate + 5-Phospho-alpha-D-ribose 1-diphosphate (R01870, EC 2.4.2.10). Catalysed by orotate phosphoribosyltransferase: IM538_10535.
(6) Orotidine 5'-phosphate => UMP. Orotidine 5'-phosphate <=> UMP + CO2 (R00965, EC 4.1.1.23). Catalysed by orotidine-5'-phosphate decarboxylase: pyrF (IM538_10530).

Pyrimidine deoxyribonucleotide biosynthesis, UDP => dTTP (module M00938, partly present):
(1) UDP => dUDP. Reaction R02018 (IM538_06975, IM538_16665, IM538_06980), as in step 7 of module M00053.
(2) dUDP <=> dUTP. Reaction R02331 (ndk), as in step 8 of module M00053.
(3) dUTP => dUMP. Reaction R02100. No gene is listed for this step.
(4) dUMP => dTMP. dUMP + 5,10-Methylenetetrahydrofolate <=> Dihydrofolate + dTMP (R02101, EC 2.1.1.45). Catalysed by thymidylate synthase: IM538_15110.
(5) dTMP => dTDP. ATP + dTMP <=> ADP + dTDP (R02094, EC 2.7.4.9). Catalysed by dTMP kinase: IM538_00210.
(6) dTDP <=> dTTP. ATP + dTDP <=> ADP + dTTP (R02093, EC 2.7.4.6). Catalysed by nucleoside-diphosphate kinase: ndk.

Further reactions:
  Uracil => UMP. UMP + Diphosphate <=> Uracil + 5-Phospho-alpha-D-ribose 1-diphosphate (R00966, EC 2.4.2.9). Catalysed by uracil phosphoribosyltransferase: upp (IM538_22610); pyrimidine operon attenuation protein / uracil phosphoribosyltransferase: pyrR (IM538_10490).
  Uridine => UMP. ATP + Uridine <=> ADP + UMP (R00964, EC 2.7.1.48). Catalysed by uridine kinase: IM538_07895, udk (IM538_17715).
  Uridine => UMP. UTP + Uridine <=> UDP + UMP (R00967). Catalysed by uridine kinase: IM538_07895, udk.
  Uridine => UMP. GTP + Uridine <=> GDP + UMP (R00968, EC 2.7.1.48). Catalysed by uridine kinase: IM538_07895, udk.
  Uridine => UMP. ITP + Uridine <=> IDP + UMP (R00970). Catalysed by uridine kinase: IM538_07895, udk.
  Uridine <=> Uracil. Uridine + Orthophosphate <=> Uracil + alpha-D-Ribose 1-phosphate (R01876, EC 2.4.2.2). Catalysed by pyrimidine-nucleoside phosphorylase: IM538_16165.
  Uridine => UMP. dGTP + Uridine <=> dGDP + UMP (R01880). Catalysed by uridine kinase: IM538_07895, udk.
  Uridine => UMP. dTTP + Uridine <=> dTDP + UMP (R02097). Catalysed by uridine kinase: IM538_07895, udk.
  Uridine => UMP. dCTP + Uridine <=> dCDP + UMP (R02327). Catalysed by uridine kinase: IM538_07895, udk.
  Uridine => UMP. dUTP + Uridine <=> dUDP + UMP (R02332). Catalysed by uridine kinase: IM538_07895, udk.
  dUMP => dUDP. ATP + dUMP <=> ADP + dUDP (R02098, EC 2.7.4.9). Catalysed by dTMP kinase: IM538_00210.
  dUMP => Deoxyuridine. dUMP + H2O <=> Deoxyuridine + Orthophosphate (R02102, EC 3.1.3.89). Catalysed by 5'-deoxynucleotidase: yfbR (IM538_12065).
  Deoxyuridine => dUMP. ATP + Deoxyuridine <=> ADP + dUMP (R02099, EC 2.7.1.21). Catalysed by thymidine kinase: IM538_22695.
  Deoxyuridine <=> Uracil. Deoxyuridine + Orthophosphate <=> Uracil + 2-Deoxy-D-ribose 1-phosphate (R02484, EC 2.4.2.2). Catalysed by pyrimidine-nucleoside phosphorylase: IM538_16165.
  dTMP => Thymidine. dTMP + H2O <=> Thymidine + Orthophosphate (R01569, EC 3.1.3.89). Catalysed by 5'-deoxynucleotidase: yfbR.
  Thymidine => dTMP. ATP + Thymidine <=> ADP + dTMP (R01567, EC 2.7.1.21). Catalysed by thymidine kinase: IM538_22695.
  Thymidine <=> Thymine + 2-Deoxy-D-ribose 1-phosphate. Thymidine + Orthophosphate <=> Thymine + 2-Deoxy-D-ribose 1-phosphate (R01570, EC 2.4.2.2). Catalysed by pyrimidine-nucleoside phosphorylase: IM538_16165.
  dTTP => dTMP. dTTP + H2O <=> dTMP + Diphosphate (R11323, EC 3.6.1.-). Catalysed by nucleoside triphosphate pyrophosphatase: maf (IM538_18065).
  UTP => UMP. UTP + H2O <=> UMP + Diphosphate (R00662, EC 3.6.1.-). Catalysed by nucleoside triphosphate pyrophosphatase: maf.
  CTP => CMP. CTP + H2O <=> CMP + Diphosphate (R00515, EC 3.6.1.-). Catalysed by nucleoside triphosphate pyrophosphatase: maf.
  Cytosine <=> Cytidine. Cytidine + Orthophosphate <=> Cytosine + alpha-D-Ribose 1-phosphate (R02296, EC 2.4.2.2). Catalysed by pyrimidine-nucleoside phosphorylase: IM538_16165.
  Cytidine => CMP. ATP + Cytidine <=> ADP + CMP (R00513, EC 2.7.1.48). Catalysed by uridine kinase: IM538_07895, udk.
  Cytidine => CMP. UTP + Cytidine <=> UDP + CMP (R00516). Catalysed by uridine kinase: IM538_07895, udk.
  CMP <=> CDP. ATP + CMP <=> ADP + CDP (R00512, EC 2.7.4.25). Catalysed by CMP/dCMP kinase: IM538_15860.
  dCMP => dUMP. dCMP + H2O <=> dUMP + Ammonia (R01663, EC 3.5.4.12). Catalysed by dCMP deaminase: IM538_17575.
  dCMP => Deoxycytidine. dCMP + H2O <=> Deoxycytidine + Orthophosphate (R01664, EC 3.1.3.89). Catalysed by 5'-deoxynucleotidase: yfbR.
  Deoxycytidine => dCMP. ATP + Deoxycytidine <=> ADP + dCMP (R01666, EC 2.7.1.74). Catalysed by deoxyadenosine/deoxycytidine kinase: IM538_00110.
  dCMP <=> dCDP. ATP + dCMP <=> ADP + dCDP (R01665, EC 2.7.4.25). Catalysed by CMP/dCMP kinase: IM538_15860.
  2'-Deoxy-5-hydroxymethylcytidine-5'-diphosphate => 2'-Deoxy-5-hydroxymethylcytidine-5'-triphosphate. 2'-Deoxy-5-hydroxymethylcytidine-5'-diphosphate + ATP <=> 2'-Deoxy-5-hydroxymethylcytidine-5'-triphosphate + ADP (R00139, EC 2.7.4.6). Catalysed by nucleoside-diphosphate kinase: ndk.
  Deoxycytidine => Deoxyuridine. Deoxycytidine + H2O <=> Deoxyuridine + Ammonia (R02485, EC 3.5.4.5). Catalysed by cytidine deaminase: IM538_17420.
  Cytidine => CMP. GTP + Cytidine <=> GDP + CMP (R00517, EC 2.7.1.48). Catalysed by uridine kinase: IM538_07895, udk.
  Cytidine => CMP. dATP + Cytidine <=> dADP + CMP (R01548). Catalysed by uridine kinase: IM538_07895, udk.
  Cytidine => Uridine. Cytidine + H2O <=> Uridine + Ammonia (R01878, EC 3.5.4.5). Catalysed by cytidine deaminase: IM538_17420.
  Cytidine => CMP. dGTP + Cytidine <=> dGDP + CMP (R02091). Catalysed by uridine kinase: IM538_07895, udk.
  Cytidine => CMP. dCTP + Cytidine <=> dCDP + CMP (R02371). Catalysed by uridine kinase: IM538_07895, udk.
  Cytidine => CMP. dUTP + Cytidine <=> dUDP + CMP (R02372). Catalysed by uridine kinase: IM538_07895, udk.
  2',3'-Cyclic UMP => 3'-UMP. 2',3'-Cyclic UMP + H2O <=> 3'-UMP (R03538, EC 3.1.4.16). Catalysed by 2',3'-cyclic-nucleotide 2'-phosphodiesterase / 3'-nucleotidase: IM538_06225; 2',3'-cyclic-nucleotide 2'-phosphodiesterase: IM538_11210.
  3'-UMP => Uridine. 3'-UMP + H2O <=> Uridine + Orthophosphate (R01877, EC 3.1.3.6). Catalysed by 2',3'-cyclic-nucleotide 2'-phosphodiesterase / 3'-nucleotidase: IM538_06225.
  2',3'-Cyclic CMP => 3'-CMP. 2',3'-Cyclic CMP + H2O <=> 3'-CMP (R03929, EC 3.1.4.16). Catalysed by 2',3'-cyclic-nucleotide 2'-phosphodiesterase / 3'-nucleotidase: IM538_06225; 2',3'-cyclic-nucleotide 2'-phosphodiesterase: IM538_11210.
  3'-CMP => Cytidine. 3'-CMP + H2O <=> Cytidine + Orthophosphate (R02370, EC 3.1.3.6). Catalysed by 2',3'-cyclic-nucleotide 2'-phosphodiesterase / 3'-nucleotidase: IM538_06225.

Modules complete in this genome:
  Pyrimidine degradation, uracil => beta-alanine, thymine => 3-aminoisobutanoate (M00046)
  Pyrimidine ribonucleotide biosynthesis, UMP => UDP/UTP,CDP/CTP (M00052)
  Deoxyribonucleotide biosynthesis, ADP/GDP/CDP/UDP => dATP/dGTP/dCTP/dUTP (M00053)
